# Carubv10026295m.g targets

Organism: Capsella rubella
Source: PlantRegMap
Method: promoter motif matches that lie in conserved elements or pass the FunTFBS conservation filter

Targets with a functional binding site (FunTFBS) (9):
Carubv10002636m.g, Carubv10004348m.g, Carubv10005749m.g, Carubv10005979m.g, Carubv10007503m.g, Carubv10011323m.g, Carubv10018260m.g, Carubv10022141m.g, Carubv10022886m.g

Targets with a motif in a conserved element (102):
Carubv10015212m.g, Carubv10013366m.g, Carubv10015319m.g, Carubv10022320m.g, Carubv10007701m.g, Carubv10005665m.g, Carubv10024552m.g, Carubv10007118m.g, Carubv10003146m.g, Carubv10004237m.g, Carubv10021927m.g, Carubv10015092m.g, Carubv10028203m.g, Carubv10020803m.g, Carubv10028275m.g, Carubv10016669m.g, Carubv10002341m.g, Carubv10022801m.g, Carubv10027046m.g, Carubv10005475m.g, Carubv10002670m.g, Carubv10001127m.g, Carubv10012523m.g, Carubv10028053m.g, Carubv10012395m.g,
Carubv10007593m.g, Carubv10027070m.g, Carubv10024650m.g, Carubv10000111m.g, Carubv10027361m.g, Carubv10005330m.g, Carubv10003476m.g, Carubv10005176m.g, Carubv10002623m.g, Carubv10003253m.g, Carubv10007545m.g, Carubv10015353m.g, Carubv10008861m.g, Carubv10026041m.g, Carubv10016270m.g, Carubv10024016m.g, Carubv10006460m.g, Carubv10024439m.g, Carubv10015834m.g, Carubv10009366m.g, Carubv10016043m.g, Carubv10006253m.g, Carubv10005987m.g, Carubv10002630m.g, Carubv10003558m.g,
Carubv10016984m.g, Carubv10014866m.g, Carubv10021857m.g, Carubv10000122m.g, Carubv10009863m.g, Carubv10009894m.g, Carubv10021259m.g, Carubv10010703m.g, Carubv10018002m.g, Carubv10002474m.g, Carubv10000170m.g, Carubv10018434m.g, Carubv10007374m.g, Carubv10017943m.g, Carubv10008956m.g, Carubv10027802m.g, Carubv10001515m.g, Carubv10001124m.g, Carubv10005365m.g, Carubv10007009m.g, Carubv10014475m.g, Carubv10006731m.g, Carubv10001155m.g, Carubv10028371m.g, Carubv10009999m.g,
Carubv10003051m.g, Carubv10001779m.g, Carubv10008958m.g, Carubv10001705m.g, Carubv10008936m.g, Carubv10018052m.g, Carubv10004712m.g, Carubv10011021m.g, Carubv10021181m.g, Carubv10026231m.g, Carubv10021470m.g, Carubv10019350m.g, Carubv10013495m.g, Carubv10016537m.g, Carubv10014323m.g, Carubv10013865m.g, Carubv10006579m.g, Carubv10018990m.g, Carubv10015141m.g, Carubv10007821m.g, Carubv10014847m.g, Carubv10007682m.g, Carubv10013348m.g, Carubv10003973m.g, Carubv10004313m.g,
Carubv10022381m.g, Carubv10000227m.g
